A KEGG organism pathway
Organism: Sporosarcina thermotolerans (Prokaryotes > Bacteria > Bacilli > Sporosarcina)
Genes are placed on KEGG's reference pathway by orthology. The organism may not use every step.
Only part of this genome's gene assignments is listed here.

Reaction sequence 1 (genes listed for only part of it)
1. Phosphatidate => CDP-diacylglycerol. CTP + Phosphatidate <=> Diphosphate + CDP-diacylglycerol (R01799, EC 2.7.7.41). Catalysed by phosphatidate cytidylyltransferase: QNH10_11975.
2. CDP-diacylglycerol => Phosphatidylserine. Reaction R01800.
3. Phosphatidylserine => Phosphatidylethanolamine. Phosphatidylserine <=> Phosphatidylethanolamine + CO2 (R02055, EC 4.1.1.65). Catalysed by phosphatidylserine decarboxylase: QNH10_16375.

Further reactions
- 1,2-Diacyl-sn-glycerol => Phosphatidate. ATP + 1,2-Diacyl-sn-glycerol <=> ADP + Phosphatidate (R02240, EC 2.7.1.107). Catalysed by diacylglycerol kinase (ATP): QNH10_06780.
- sn-Glycero-3-phosphocholine => sn-Glycerol 3-phosphate + Choline. sn-Glycero-3-phosphocholine + H2O <=> Choline + sn-Glycerol 3-phosphate (R01030, EC 3.1.4.46). Catalysed by glycerophosphoryl diester phosphodiesterase: QNH10_07160, QNH10_11210, QNH10_14915, QNH10_18160, QNH10_18410.
- sn-Glycerol 3-phosphate <=> Glycerone phosphate. sn-Glycerol 3-phosphate + NAD+ <=> Glycerone phosphate + NADH + H+ (R00842, EC 1.1.1.94). Catalysed by glycerol-3-phosphate dehydrogenase (NAD(P)+): QNH10_12685.
- sn-Glycerol 3-phosphate <=> Glycerone phosphate. sn-Glycerol 3-phosphate + NADP+ <=> Glycerone phosphate + NADPH + H+ (R00844, EC 1.1.1.94). Catalysed by glycerol-3-phosphate dehydrogenase (NAD(P)+): QNH10_12685.
- sn-Glycerol 3-phosphate <=> Glycerone phosphate. sn-Glycerol 3-phosphate + FAD <=> Glycerone phosphate + FADH2 (R00848, EC 1.1.5.3). Catalysed by glycerol-3-phosphate dehydrogenase: QNH10_19115.
- sn-Glycerol 3-phosphate => 1-Acyl-sn-glycerol 3-phosphate. Acyl phosphate + sn-Glycerol 3-phosphate <=> 1-Acyl-sn-glycerol 3-phosphate + Orthophosphate (R12241, EC 2.3.1.275). Catalysed by acyl phosphate:glycerol-3-phosphate acyltransferase: QNH10_01585, plsY (QNH10_13295).
- sn-Glycero-3-phosphoethanolamine => Ethanolamine + sn-Glycerol 3-phosphate. sn-Glycero-3-phosphoethanolamine + H2O <=> Ethanolamine + sn-Glycerol 3-phosphate (R01470, EC 3.1.4.46). Catalysed by glycerophosphoryl diester phosphodiesterase: QNH10_07160, QNH10_11210, QNH10_14915, QNH10_18160, QNH10_18410.
- CDP-diacylglycerol => Phosphatidylglycerophosphate. CDP-diacylglycerol + sn-Glycerol 3-phosphate <=> CMP + Phosphatidylglycerophosphate (R01801, EC 2.7.8.5). Catalysed by CDP-diacylglycerol---glycerol-3-phosphate 3-phosphatidyltransferase: pgsA (QNH10_12145).
- Phosphatidylglycerophosphate => Phosphatidylglycerol. Phosphatidylglycerophosphate + H2O <=> Phosphatidylglycerol + Orthophosphate (R02029, EC 3.1.3.27). Catalysed by phosphatidylglycerophosphatase: QNH10_15525.
- Phosphatidylglycerol => Cardiolipin. 2 Phosphatidylglycerol <=> Cardiolipin + Glycerol (R07390, EC 2.7.8.-). Catalysed by cardiolipin synthase A/B: cls (QNH10_05410).

Other genes on the map
- QNH10_10195: alpha/beta hydrolase [K01048; EC 3.1.1.5]

Name of this pathway: Glycerophospholipid metabolism - Sporosarcina thermotolerans
KEGG pathway stho00564
Class: Metabolism > Lipid metabolism
